Organism: Helianthus annuus
Source: MapMan bin assignment (PLAZA 5.0)

Controlled reactive oxygen generation (15):
HanXRQChr06g0178241, HanXRQChr04g0125801, HanXRQChr10g0315961, HanXRQChr08g0229011, HanXRQChr05g0155821, HanXRQChr02g0034441, HanXRQChr17g0533891, HanXRQChr05g0133941, HanXRQChr08g0228981, HanXRQChr08g0228941, HanXRQChr08g0228951, HanXRQChr05g0155831, HanXRQChr06g0176071, HanXRQChr07g0197511, HanXRQChr06g0166241

Enzymatic reactive oxygen scavenging (27):
HanXRQChr01g0002361, HanXRQChr02g0047721, HanXRQChr02g0055581, HanXRQChr03g0082611, HanXRQChr03g0086571, HanXRQChr03g0086581, HanXRQChr06g0165811, HanXRQChr07g0186121, HanXRQChr07g0189821, HanXRQChr07g0190131, HanXRQChr08g0216431, HanXRQChr08g0216441, HanXRQChr08g0221521, HanXRQChr08g0223311, HanXRQChr08g0223321, HanXRQChr08g0223341, HanXRQChr08g0227691, HanXRQChr09g0254291, HanXRQChr10g0282911, HanXRQChr12g0366381, HanXRQChr12g0367681, HanXRQChr12g0367721, HanXRQChr13g0416471, HanXRQChr14g0427441, HanXRQChr14g0438141,
HanXRQChr14g0460121, HanXRQChr17g0541091

Glutathione-based regulation (81):
HanXRQChr01g0001711 HanXRQChr01g0001721 HanXRQChr01g0001731 HanXRQChr01g0015391 HanXRQChr01g0019851 HanXRQChr01g0019871 HanXRQChr02g0045111 HanXRQChr02g0050171 HanXRQChr02g0052711 HanXRQChr02g0053931 HanXRQChr03g0082451 HanXRQChr04g0109901 HanXRQChr04g0118071 HanXRQChr04g0118081 HanXRQChr04g0118091 HanXRQChr04g0118201 HanXRQChr04g0118211 HanXRQChr04g0118231 HanXRQChr04g0119901 HanXRQChr04g0125111 HanXRQChr04g0125121 HanXRQChr04g0125131 HanXRQChr04g0125141 HanXRQChr04g0127901 HanXRQChr05g0145711
HanXRQChr06g0163911 HanXRQChr06g0165551 HanXRQChr06g0177031 HanXRQChr06g0177061 HanXRQChr06g0177071 HanXRQChr06g0177511 HanXRQChr06g0177521 HanXRQChr06g0177531 HanXRQChr06g0177581 HanXRQChr06g0177601 HanXRQChr06g0177611 HanXRQChr06g0183411 HanXRQChr07g0187011 HanXRQChr07g0187171 HanXRQChr07g0197851 HanXRQChr09g0247601 HanXRQChr10g0290201 HanXRQChr10g0290221 HanXRQChr10g0290241 HanXRQChr10g0290261 HanXRQChr10g0295061 HanXRQChr10g0295071 HanXRQChr10g0301251 HanXRQChr10g0312981 HanXRQChr10g0316331
HanXRQChr11g0348901 HanXRQChr11g0348911 HanXRQChr12g0359561 HanXRQChr12g0384171 HanXRQChr13g0393131 HanXRQChr13g0393151 HanXRQChr13g0393161 HanXRQChr13g0393271 HanXRQChr13g0394191 HanXRQChr13g0394201 HanXRQChr13g0394211 HanXRQChr13g0394221 HanXRQChr13g0394871 HanXRQChr13g0399791 HanXRQChr13g0411561 HanXRQChr14g0445481 HanXRQChr14g0445491 HanXRQChr14g0446461 HanXRQChr14g0446471 HanXRQChr14g0460801 HanXRQChr15g0480091 HanXRQChr16g0502191 HanXRQChr16g0513851 HanXRQChr16g0515451 HanXRQChr16g0527561
HanXRQChr16g0527571 HanXRQChr16g0527581 HanXRQChr16g0532301 HanXRQChr17g0533681 HanXRQChr17g0544491 HanXRQChr17g0544531

Thiol-based regulation (52):
HanXRQChr01g0000531, HanXRQChr01g0010601, HanXRQChr01g0025631, HanXRQChr02g0053771, HanXRQChr02g0054491, HanXRQChr03g0078261, HanXRQChr03g0087111, HanXRQChr03g0092831, HanXRQChr05g0130751, HanXRQChr05g0133121, HanXRQChr05g0144371, HanXRQChr05g0146641, HanXRQChr05g0156071, HanXRQChr07g0194341, HanXRQChr07g0194531, HanXRQChr08g0220871, HanXRQChr08g0223021, HanXRQChr08g0223071, HanXRQChr08g0227121, HanXRQChr08g0228231, HanXRQChr09g0246861, HanXRQChr09g0255871, HanXRQChr09g0258391, HanXRQChr09g0269471, HanXRQChr10g0318701,
HanXRQChr11g0320301, HanXRQChr11g0341201, HanXRQChr11g0345311, HanXRQChr12g0354281, HanXRQChr12g0354801, HanXRQChr12g0355041, HanXRQChr12g0359601, HanXRQChr12g0367921, HanXRQChr13g0386731, HanXRQChr13g0390541, HanXRQChr13g0396471, HanXRQChr13g0397771, HanXRQChr13g0398251, HanXRQChr13g0399961, HanXRQChr13g0400971, HanXRQChr14g0449391, HanXRQChr15g0487231, HanXRQChr15g0495351, HanXRQChr16g0497591, HanXRQChr16g0501431, HanXRQChr16g0530851, HanXRQChr16g0532191, HanXRQChr17g0539661, HanXRQChr17g0548081, HanXRQChr17g0553651,
HanXRQChr17g0556061, HanXRQChr17g0563021

Ascorbate-based regulation (60):
HanXRQChr09g0247091 HanXRQChr10g0281451 HanXRQChr13g0391861 HanXRQChr12g0385891 HanXRQChr03g0085961 HanXRQChr04g0121661 HanXRQChr13g0402951 HanXRQChr06g0169891 HanXRQChr17g0559551 HanXRQChr08g0224841 HanXRQChr12g0371001 HanXRQChr02g0044461 HanXRQChr17g0559571 HanXRQChr13g0423551 HanXRQChr12g0377281 HanXRQChr10g0312651 HanXRQChr07g0201721 HanXRQChr10g0279341 HanXRQChr15g0478771 HanXRQChr07g0198871 HanXRQChr13g0424161 HanXRQChr17g0551321 HanXRQChr05g0149631 HanXRQChr09g0250811 HanXRQChr15g0475021
HanXRQChr12g0375821 HanXRQChr15g0471471 HanXRQChr08g0224831 HanXRQChr01g0022211 HanXRQChr14g0450411 HanXRQChr06g0169971 HanXRQChr03g0092631 HanXRQChr05g0159791 HanXRQChr16g0516531 HanXRQChr08g0229951 HanXRQChr17g0566111 HanXRQChr09g0269991 HanXRQChr11g0342801 HanXRQChr13g0396541 HanXRQChr16g0504111 HanXRQChr11g0330631 HanXRQChr04g0116551 HanXRQChr15g0483901 HanXRQChr08g0233541 HanXRQChr05g0148761 HanXRQChr14g0444501 HanXRQChr16g0527291 HanXRQChr05g0133141 HanXRQChr15g0470601 HanXRQChr08g0220001
HanXRQChr14g0452301 HanXRQChr09g0270021 HanXRQChr15g0496461 HanXRQChr15g0496021 HanXRQChr11g0336421 HanXRQChr10g0283771 HanXRQChr12g0367941 HanXRQChr09g0270051 HanXRQChr14g0462441 HanXRQChr17g0544251

Tocopherol biosynthesis (23):
HanXRQChr08g0236291, HanXRQChr12g0358341, HanXRQChr11g0342111, HanXRQChr10g0302531, HanXRQChr08g0217471, HanXRQChr17g0547121, HanXRQChr13g0389261, HanXRQChr01g0006941, HanXRQChr08g0217461, HanXRQChr10g0309181, HanXRQChr10g0289371, HanXRQChr08g0218011, HanXRQChr13g0389711, HanXRQChr14g0456241, HanXRQChr08g0217581, HanXRQChr05g0130451, HanXRQChr10g0308511, HanXRQChr04g0103701, HanXRQChr14g0451901, HanXRQChr02g0055101, HanXRQChr04g0113911, HanXRQChr09g0244481, HanXRQChr14g0439361

MapMan bin: Redox homeostasis
Identifier: 10
Child terms with annotated genes: Redox homeostasis > controlled reactive oxygen generation (15); Redox homeostasis > enzymatic reactive oxygen scavenging (27); Redox homeostasis > glutathione-based redox regulation (81); Redox homeostasis > thiol-based redox regulation (52); Redox homeostasis > ascorbate-based redox regulation (60); Redox homeostasis > tocopherol biosynthesis (23)
